Organism: Chitinophaga japonensis. Proteins placed by automatic annotation (unreviewed entries).

Sub-pathway: IMP from 5-formamido-1-(5-phospho-D-ribosyl)imidazole-4-carboxamide
Step 1 of 1: IMP cyclohydrolase (EC 3.5.4.10); phosphoribosylaminoimidazolecarboxamide formyltransferase (EC 2.1.2.3). Genes: purH (LX66_1293, A0A562TEH3)
  IMP + H2O = 5-formamido-1-(5-phospho-D-ribosyl)imidazole-4-carboxamide [RHEA:18445]
  (6R)-10-formyltetrahydrofolate + 5-amino-1-(5-phospho-beta-D-ribosyl)imidazole-4-carboxamide = 5-formamido-1-(5-phospho-D-ribosyl)imidazole-4-carboxamide + (6S)-5,6,7,8-tetrahydrofolate [RHEA:22192]

Sub-pathway: N(1)-(5-phospho-D-ribosyl)glycinamide from 5-phospho-alpha-D-ribose 1-diphosphate
Step 2 of 2: phosphoribosylamine--glycine ligase (EC 6.3.4.13). Genes: purD (LX66_0566, A0A562TCC1)
  5-phospho-beta-D-ribosylamine + glycine + ATP = N(1)-(5-phospho-beta-D-ribosyl)glycinamide + ADP + phosphate + H(+) [RHEA:17453]

Sub-pathway: N(2)-formyl-N(1)-(5-phospho-D-ribosyl)glycinamide from N(1)-(5-phospho-D-ribosyl)glycinamide (10-formyl THF route)
Step 1 of 1: phosphoribosylglycinamide formyltransferase 1 (EC 2.1.2.2). Genes: purN (LX66_0876, A0A562TD70)
  N(1)-(5-phospho-beta-D-ribosyl)glycinamide + (6R)-10-formyltetrahydrofolate = N(2)-formyl-N(1)-(5-phospho-beta-D-ribosyl)glycinamide + (6S)-5,6,7,8-tetrahydrofolate + H(+) [RHEA:15053]

Sub-pathway: 5-amino-1-(5-phospho-D-ribosyl)imidazole from N(2)-formyl-N(1)-(5-phospho-D-ribosyl)glycinamide
Step 1 of 2: phosphoribosylformylglycinamidine synthase (EC 6.3.5.3). Genes: purL (LX66_2228, A0A562T458), purS (LX66_0090, A0A562TCK7)
  N(2)-formyl-N(1)-(5-phospho-beta-D-ribosyl)glycinamide + L-glutamine + ATP + H2O = 2-formamido-N(1)-(5-O-phospho-beta-D-ribosyl)acetamidine + L-glutamate + ADP + phosphate + H(+) [RHEA:17129]
Step 1 of 2: phosphoribosylformylglycinamidine synthase (EC 6.3.5.3); glutaminase (EC 3.5.1.2). Genes: purQ (LX66_0191, A0A562TB46)
  N(2)-formyl-N(1)-(5-phospho-beta-D-ribosyl)glycinamide + L-glutamine + ATP + H2O = 2-formamido-N(1)-(5-O-phospho-beta-D-ribosyl)acetamidine + L-glutamate + ADP + phosphate + H(+) [RHEA:17129]
  L-glutamine + H2O = L-glutamate + NH4(+) [RHEA:15889]
Step 2 of 2: phosphoribosylformylglycinamidine cyclo-ligase (EC 6.3.3.1). Genes: LX66_5383 (A0A562SN04)
  2-formamido-N(1)-(5-O-phospho-beta-D-ribosyl)acetamidine + ATP = 5-amino-1-(5-phospho-beta-D-ribosyl)imidazole + ADP + phosphate + H(+) [RHEA:23032]

Sub-pathway: 5-amino-1-(5-phospho-D-ribosyl)imidazole-4-carboxylate from 5-amino-1-(5-phospho-D-ribosyl)imidazole (N5-CAIR route)
Step 1 of 2: 5-(carboxyamino)imidazole ribonucleotide synthase (EC 6.3.4.18). Genes: purK (LX66_0503, A0A562TC62)
  5-amino-1-(5-phospho-beta-D-ribosyl)imidazole + hydrogencarbonate + ATP = 5-carboxyamino-1-(5-phospho-D-ribosyl)imidazole + ADP + phosphate + 2 H(+) [RHEA:19317]
Step 2 of 2: 5-(carboxyamino)imidazole ribonucleotide mutase (EC 5.4.99.18). Genes: purE (LX66_0502, A0A562TDS3)
  5-carboxyamino-1-(5-phospho-D-ribosyl)imidazole + H(+) = 5-amino-1-(5-phospho-D-ribosyl)imidazole-4-carboxylate [RHEA:13193]

Sub-pathway: 5-amino-1-(5-phospho-D-ribosyl)imidazole-4-carboxamide from 5-amino-1-(5-phospho-D-ribosyl)imidazole-4-carboxylate
Step 1 of 2: phosphoribosylaminoimidazolesuccinocarboxamide synthase (EC 6.3.2.6). Genes: purC (LX66_3833, A0A562SZZ0)
  5-amino-1-(5-phospho-D-ribosyl)imidazole-4-carboxylate + L-aspartate + ATP = (2S)-2-[5-amino-1-(5-phospho-beta-D-ribosyl)imidazole-4-carboxamido]succinate + ADP + phosphate + 2 H(+) [RHEA:22628]
Step 2 of 2: adenylosuccinate lyase (EC 4.3.2.2). Genes: LX66_3766 (A0A562SZP1)
  N(6)-(1,2-dicarboxyethyl)-AMP = fumarate + AMP [RHEA:16853]
  (2S)-2-[5-amino-1-(5-phospho-beta-D-ribosyl)imidazole-4-carboxamido]succinate = 5-amino-1-(5-phospho-beta-D-ribosyl)imidazole-4-carboxamide + fumarate [RHEA:23920]

Sub-pathway: formate from 10-formyl-5,6,7,8-tetrahydrofolate
Step 1 of 1: formyltetrahydrofolate deformylase (EC 3.5.1.10). Genes: purU (LX66_2606, A0A562T4Q0)
  (6R)-10-formyltetrahydrofolate + H2O = (6S)-5,6,7,8-tetrahydrofolate + formate + H(+) [RHEA:19833]

Pathway: IMP biosynthesis via de novo pathway (purine metabolism) in Chitinophaga japonensis.
